Pathway: Purine metabolism - Rhizobium ruizarguesonis
KEGG pathway rrg00230
Organism: Rhizobium ruizarguesonis (Prokaryotes > Bacteria > Alphaproteobacteria > Rhizobium)
Derived from the reference map by orthology, which does not show that the pathway is active here.
Class: Metabolism > Nucleotide metabolism

[De novo purine biosynthesis, PRPP + glutamine => IMP (module M00048, complete in this genome)]
1. 5-Phospho-alpha-D-ribose 1-diphosphate + L-Glutamine => 5-Phosphoribosylamine. 5-Phosphoribosylamine + Diphosphate + L-Glutamate <=> L-Glutamine + 5-Phospho-alpha-D-ribose 1-diphosphate + H2O (R01072, EC 2.4.2.14). Catalysed by amidophosphoribosyltransferase: J3P73_08685.
2. 5-Phosphoribosylamine => 5'-Phosphoribosylglycinamide. ATP + 5-Phosphoribosylamine + Glycine <=> ADP + Orthophosphate + 5'-Phosphoribosylglycinamide (R04144, EC 6.3.4.13). Catalysed by phosphoribosylamine---glycine ligase: purD (J3P73_05390).
3. 5'-Phosphoribosylglycinamide => 5'-Phosphoribosyl-N-formylglycinamide. 10-Formyltetrahydrofolate + 5'-Phosphoribosylglycinamide <=> Tetrahydrofolate + 5'-Phosphoribosyl-N-formylglycinamide (R04325, EC 2.1.2.2). Catalysed by phosphoribosylglycinamide formyltransferase 1: J3P73_08940.
4. 5'-Phosphoribosyl-N-formylglycinamide => 2-(Formamido)-N1-(5'-phosphoribosyl)acetamidine. ATP + 5'-Phosphoribosyl-N-formylglycinamide + L-Glutamine + H2O <=> ADP + Orthophosphate + 2-(Formamido)-N1-(5'-phosphoribosyl)acetamidine + L-Glutamate (R04463, EC 6.3.5.3). Catalysed by phosphoribosylformylglycinamidine synthase subunit PurS: purS (J3P73_13275); phosphoribosylformylglycinamidine synthase subunit PurQ / glutaminase: purQ (J3P73_13285); phosphoribosylformylglycinamidine synthase subunit PurL: purL (J3P73_13315).
5. 2-(Formamido)-N1-(5'-phosphoribosyl)acetamidine => Aminoimidazole ribotide. ATP + 2-(Formamido)-N1-(5'-phosphoribosyl)acetamidine <=> ADP + Orthophosphate + Aminoimidazole ribotide (R04208, EC 6.3.3.1). Catalysed by phosphoribosylformylglycinamidine cyclo-ligase: J3P73_08945.
6. Aminoimidazole ribotide => 5-Carboxyamino-1-(5-phospho-D-ribosyl)imidazole. ATP + Aminoimidazole ribotide + HCO3- <=> ADP + Orthophosphate + 5-Carboxyamino-1-(5-phospho-D-ribosyl)imidazole (R07404, EC 6.3.4.18). Catalysed by 5-(carboxyamino)imidazole ribonucleotide synthase: J3P73_20890.
7. 5-Carboxyamino-1-(5-phospho-D-ribosyl)imidazole <=> 1-(5-Phospho-D-ribosyl)-5-amino-4-imidazolecarboxylate (R07405, EC 5.4.99.18). Catalysed by 5-(carboxyamino)imidazole ribonucleotide mutase: purE (J3P73_20885).
8. 1-(5-Phospho-D-ribosyl)-5-amino-4-imidazolecarboxylate <=> 1-(5'-Phosphoribosyl)-5-amino-4-(N-succinocarboxamide)-imidazole. ATP + 1-(5-Phospho-D-ribosyl)-5-amino-4-imidazolecarboxylate + L-Aspartate <=> ADP + Orthophosphate + 1-(5'-Phosphoribosyl)-5-amino-4-(N-succinocarboxamide)-imidazole (R04591, EC 6.3.2.6). Catalysed by phosphoribosylaminoimidazole-succinocarboxamide synthase: J3P73_13270, J3P73_20260.
9. 1-(5'-Phosphoribosyl)-5-amino-4-(N-succinocarboxamide)-imidazole <=> 1-(5'-Phosphoribosyl)-5-amino-4-imidazolecarboxamide. 1-(5'-Phosphoribosyl)-5-amino-4-(N-succinocarboxamide)-imidazole <=> Fumarate + 1-(5'-Phosphoribosyl)-5-amino-4-imidazolecarboxamide (R04559, EC 4.3.2.2). Catalysed by adenylosuccinate lyase: J3P73_13245.
10. 1-(5'-Phosphoribosyl)-5-amino-4-imidazolecarboxamide => 1-(5'-Phosphoribosyl)-5-formamido-4-imidazolecarboxamide. 10-Formyltetrahydrofolate + 1-(5'-Phosphoribosyl)-5-amino-4-imidazolecarboxamide <=> Tetrahydrofolate + 1-(5'-Phosphoribosyl)-5-formamido-4-imidazolecarboxamide (R04560, EC 2.1.2.3). Catalysed by phosphoribosylaminoimidazolecarboxamide formyltransferase / IMP cyclohydrolase: purH (J3P73_24445).
11. 1-(5'-Phosphoribosyl)-5-formamido-4-imidazolecarboxamide <=> IMP. IMP + H2O <=> 1-(5'-Phosphoribosyl)-5-formamido-4-imidazolecarboxamide (R01127, EC 3.5.4.10). Catalysed by phosphoribosylaminoimidazolecarboxamide formyltransferase / IMP cyclohydrolase: purH.

[Adenine ribonucleotide degradation, AMP => Urate (module M00958, complete in this genome)]
1. AMP => IMP. Reaction R00181. No gene is listed for this step.
2. IMP => Inosine. IMP + H2O <=> Inosine + Orthophosphate (R01126, EC 3.1.3.5). Catalysed by 5'/3'-nucleotidase: surE (J3P73_10915); 5'-nucleotidase / UDP-sugar diphosphatase: J3P73_21060.
3. From the substrate of step 1: AMP => Adenosine. AMP + H2O <=> Adenosine + Orthophosphate (R00183, EC 3.1.3.5). Catalysed by 5'/3'-nucleotidase: surE; 5'-nucleotidase / UDP-sugar diphosphatase: J3P73_21060.
4. Adenosine => Inosine. Adenosine + H2O <=> Inosine + Ammonia (R01560, EC 3.5.4.4). Catalysed by adenosine deaminase: J3P73_01295; purine-nucleoside/S-methyl-5'-thioadenosine phosphorylase / adenosine deaminase: pgeF (J3P73_17850).
5. Inosine <=> Hypoxanthine. Inosine + Orthophosphate <=> Hypoxanthine + alpha-D-Ribose 1-phosphate (R01863, EC 2.4.2.1). Catalysed by purine-nucleoside phosphorylase: J3P73_01270; purine-nucleoside/S-methyl-5'-thioadenosine phosphorylase / adenosine deaminase: pgeF.
6. Hypoxanthine => Xanthine. Hypoxanthine + NAD+ + H2O <=> Xanthine + NADH + H+ (R01768, EC 1.17.1.4). Catalysed by xanthine dehydrogenase YagR molybdenum-binding subunit: J3P73_25895; xanthine dehydrogenase YagS FAD-binding subunit: J3P73_25890; xanthine dehydrogenase small subunit: xdhA (J3P73_18395); xanthine dehydrogenase large subunit: xdhB (J3P73_18400); xanthine dehydrogenase YagT iron-sulfur-binding subunit: paoA (J3P73_25885).
7. Xanthine => Urate. Xanthine + NAD+ + H2O <=> Urate + NADH + H+ (R02103, EC 1.17.1.4). Catalysed by xanthine dehydrogenase YagR molybdenum-binding subunit: J3P73_25895; xanthine dehydrogenase YagS FAD-binding subunit: J3P73_25890; xanthine dehydrogenase small subunit: xdhA; xanthine dehydrogenase large subunit: xdhB; xanthine dehydrogenase YagT iron-sulfur-binding subunit: paoA.

[Guanine ribonucleotide biosynthesis, IMP => GDP,GTP (module M00050, complete in this genome)]
1. IMP => Xanthosine 5'-phosphate. IMP + NAD+ + H2O <=> Xanthosine 5'-phosphate + NADH + H+ (R01130, EC 1.1.1.205). Catalysed by IMP dehydrogenase: guaB (J3P73_04875).
2. Xanthosine 5'-phosphate => GMP. ATP + Xanthosine 5'-phosphate + Ammonia <=> AMP + Diphosphate + GMP (R01230, EC 6.3.5.2). Catalysed by GMP synthase (glutamine-hydrolysing): J3P73_01530, guaA (J3P73_01805), J3P73_23245. Alternatively: ATP + Xanthosine 5'-phosphate + L-Glutamine + H2O <=> AMP + Diphosphate + GMP + L-Glutamate (R01231, EC 6.3.5.2). Catalysed by GMP synthase (glutamine-hydrolysing): J3P73_01530, guaA, J3P73_23245.
3. GMP <=> GDP. ATP + GMP <=> ADP + GDP (R00332, EC 2.7.4.8). Catalysed by guanylate kinase: gmk (J3P73_08770).
4. GDP <=> GTP. ATP + GDP <=> ADP + GTP (R00330, EC 2.7.4.6). Catalysed by nucleoside-diphosphate kinase: ndk (J3P73_08860).

[Adenine ribonucleotide biosynthesis, IMP => ADP,ATP (module M00049, complete in this genome)]
1. IMP => N6-(1,2-Dicarboxyethyl)-AMP. GTP + IMP + L-Aspartate <=> GDP + Orthophosphate + N6-(1,2-Dicarboxyethyl)-AMP (R01135, EC 6.3.4.4). Catalysed by adenylosuccinate synthase: J3P73_19440.
2. N6-(1,2-Dicarboxyethyl)-AMP => AMP. N6-(1,2-Dicarboxyethyl)-AMP <=> Fumarate + AMP (R01083, EC 4.3.2.2). Catalysed by adenylosuccinate lyase: J3P73_13245.
3. AMP <=> ADP. ATP + AMP <=> 2 ADP (R00127, EC 2.7.4.3). Catalysed by adenylate kinase: J3P73_10050.
4. ADP <=> ATP. ATP + NDP <=> ADP + Nucleoside triphosphate (R00331, EC 2.7.4.6). Catalysed by nucleoside-diphosphate kinase: ndk.

[Deoxyribonucleotide biosynthesis, ADP/GDP/CDP/UDP => dATP/dGTP/dCTP/dUTP (module M00053, complete in this genome)]
1. ADP => dADP. dADP + Thioredoxin disulfide + H2O <=> Thioredoxin + ADP (R02017, EC 1.17.4.1). Catalysed by ribonucleoside-diphosphate reductase alpha chain: J3P73_10360, nrdE (J3P73_22030); ribonucleoside-diphosphate reductase beta chain: nrdF (J3P73_22025).
2. dADP <=> dATP. ATP + dADP <=> ADP + dATP (R01137, EC 2.7.4.6). Catalysed by nucleoside-diphosphate kinase: ndk.
3. New starting compound: GDP => dGDP. dGDP + Thioredoxin disulfide + H2O <=> GDP + Thioredoxin (R02019, EC 1.17.4.1). Catalysed by ribonucleoside-diphosphate reductase alpha chain: J3P73_10360, nrdE; ribonucleoside-diphosphate reductase beta chain: nrdF.
4. dGDP <=> dGTP. ATP + dGDP <=> ADP + dGTP (R01857, EC 2.7.4.6). Catalysed by nucleoside-diphosphate kinase: ndk.
5. New starting compound: CDP => dCDP. dCDP + Thioredoxin disulfide + H2O <=> Thioredoxin + CDP (R02024, EC 1.17.4.1). Catalysed by ribonucleoside-diphosphate reductase alpha chain: J3P73_10360, nrdE; ribonucleoside-diphosphate reductase beta chain: nrdF.
6. dCDP => dCTP. ATP + dCDP <=> ADP + dCTP (R02326, EC 2.7.4.6). Catalysed by nucleoside-diphosphate kinase: ndk.
7. New starting compound: UDP => dUDP. dUDP + Thioredoxin disulfide + H2O <=> Thioredoxin + UDP (R02018, EC 1.17.4.1). Catalysed by ribonucleoside-diphosphate reductase alpha chain: J3P73_10360, nrdE; ribonucleoside-diphosphate reductase beta chain: nrdF.
8. dUDP => dUTP. ATP + dUDP <=> ADP + dUTP (R02331, EC 2.7.4.6). Catalysed by nucleoside-diphosphate kinase: ndk.

[Guanine ribonucleotide degradation, GMP => Urate (module M00959, complete in this genome)]
1. GMP => Guanosine. GMP + H2O <=> Guanosine + Orthophosphate (R01227, EC 3.1.3.5). Catalysed by 5'/3'-nucleotidase: surE; 5'-nucleotidase / UDP-sugar diphosphatase: J3P73_21060.
2. Guanosine <=> Guanine. Guanosine + Orthophosphate <=> Guanine + alpha-D-Ribose 1-phosphate (R02147, EC 2.4.2.1). Catalysed by purine-nucleoside phosphorylase: J3P73_01270; purine-nucleoside/S-methyl-5'-thioadenosine phosphorylase / adenosine deaminase: pgeF.
3. Guanine => Xanthine. Guanine + H2O <=> Xanthine + Ammonia (R01676, EC 3.5.4.3). Catalysed by guanine deaminase: guaD (J3P73_18435).
4. Xanthine => Urate. Reaction R02103 (J3P73_25895, J3P73_25890, xdhA, xdhB, paoA), as in step 7 of module M00958.

[Purine degradation, xanthine => urea (module M00546, partly present)]
1. Xanthine => Urate. Reaction R02103 (J3P73_25895, J3P73_25890, xdhA, xdhB, paoA), as in step 7 of module M00958.
2. Urate => 5-Hydroxyisourate. Urate + NADH + H+ + Oxygen <=> 5-Hydroxyisourate + NAD+ + H2O (R09514, EC 1.14.13.113). Catalysed by FAD-dependent urate hydroxylase: J3P73_05880, J3P73_29460, J3P73_32220.
3. 5-Hydroxyisourate => 5-Hydroxy-2-oxo-4-ureido-2,5-dihydro-1H-imidazole-5-carboxylate. 5-Hydroxyisourate + H2O <=> 5-Hydroxy-2-oxo-4-ureido-2,5-dihydro-1H-imidazole-5-carboxylate (R06601, EC 3.5.2.17). Catalysed by 5-hydroxyisourate hydrolase: uraH (J3P73_18485).
4. 5-Hydroxy-2-oxo-4-ureido-2,5-dihydro-1H-imidazole-5-carboxylate => (S)-Allantoin. Reaction R06604. No gene is listed for this step.
5. (S)-Allantoin <=> Allantoate. (S)-Allantoin + H2O <=> Allantoate (R02425, EC 3.5.2.5). Catalysed by allantoinase: J3P73_02135, J3P73_23170; allantoinase: puuE (J3P73_18505).
6. Allantoate <=> Urea. Reaction R02422. No gene is listed for this step.

[Further reactions]
  D-Ribose 5-phosphate => 5-Phospho-alpha-D-ribose 1-diphosphate. ATP + D-Ribose 5-phosphate <=> AMP + 5-Phospho-alpha-D-ribose 1-diphosphate (R01049, EC 2.7.6.1). Catalysed by ribose-phosphate pyrophosphokinase: J3P73_17865.
  1-(5'-Phosphoribosyl)-5-amino-4-imidazolecarboxamide <=> 5-Amino-4-imidazolecarboxyamide. 1-(5'-Phosphoribosyl)-5-amino-4-imidazolecarboxamide + Diphosphate <=> 5-Amino-4-imidazolecarboxyamide + 5-Phospho-alpha-D-ribose 1-diphosphate (R04378, EC 2.4.2.7). Catalysed by adenine phosphoribosyltransferase: J3P73_17960.
  AMP => Adenine. AMP + H2O <=> Adenine + D-Ribose 5-phosphate (R00182, EC 3.2.2.4). Catalysed by AMP nucleosidase: J3P73_08325.
  Adenine => Hypoxanthine. Adenine + H2O <=> Hypoxanthine + Ammonia (R01244, EC 3.5.4.2). Catalysed by adenine deaminase: J3P73_10685, ade (J3P73_18255), J3P73_20295, J3P73_32435.
  Hypoxanthine => IMP. IMP + Diphosphate <=> Hypoxanthine + 5-Phospho-alpha-D-ribose 1-diphosphate (R01132, EC 2.4.2.8). Catalysed by hypoxanthine phosphoribosyltransferase: hpt (J3P73_22415).
  Adenine <=> Deoxyadenosine. Deoxyadenosine + Orthophosphate <=> Adenine + 2-Deoxy-D-ribose 1-phosphate (R02557, EC 2.4.2.1). Catalysed by purine-nucleoside phosphorylase: J3P73_01270.
  dAMP <=> dADP. ATP + dAMP <=> ADP + dADP (R01547, EC 2.7.4.3). Catalysed by adenylate kinase: J3P73_10050.
  dAMP <=> Deoxyadenosine. dAMP + H2O <=> Deoxyadenosine + Orthophosphate (R02088, EC 3.1.3.5, 3.1.3.89). Catalysed by 5'/3'-nucleotidase: surE; 5'-nucleotidase: J3P73_08570; 5'-nucleotidase / UDP-sugar diphosphatase: J3P73_21060.
  Deoxyadenosine => Deoxyinosine. Deoxyadenosine + H2O <=> Deoxyinosine + Ammonia (R02556, EC 3.5.4.4). Catalysed by adenosine deaminase: J3P73_01295.
  Deoxyinosine <=> Hypoxanthine. Deoxyinosine + Orthophosphate <=> Hypoxanthine + 2-Deoxy-D-ribose 1-phosphate (R02748, EC 2.4.2.1). Catalysed by purine-nucleoside phosphorylase: J3P73_01270.
  AMP <=> Adenine. AMP + Diphosphate <=> Adenine + 5-Phospho-alpha-D-ribose 1-diphosphate (R00190, EC 2.4.2.7). Catalysed by adenine phosphoribosyltransferase: J3P73_17960.
  Adenosine <=> Adenine. Adenosine + Orthophosphate <=> Adenine + alpha-D-Ribose 1-phosphate (R01561, EC 2.4.2.1). Catalysed by purine-nucleoside phosphorylase: J3P73_01270; purine-nucleoside/S-methyl-5'-thioadenosine phosphorylase / adenosine deaminase: pgeF.
  Xanthine => Xanthosine 5'-phosphate. Xanthosine 5'-phosphate + Diphosphate <=> Xanthine + 5-Phospho-alpha-D-ribose 1-diphosphate (R02142, EC 2.4.2.22, 2.4.2.8). Catalysed by hypoxanthine phosphoribosyltransferase: hpt; xanthine phosphoribosyltransferase: gpt (J3P73_10370).
  Xanthosine 5'-phosphate => Xanthosine. Xanthosine 5'-phosphate + H2O <=> Xanthosine + Orthophosphate (R02719, EC 3.1.3.5). Catalysed by 5'/3'-nucleotidase: surE; 5'-nucleotidase / UDP-sugar diphosphatase: J3P73_21060.
  Xanthosine <=> Xanthine. Xanthosine + Orthophosphate <=> Xanthine + alpha-D-Ribose 1-phosphate (R02297, EC 2.4.2.1). Catalysed by purine-nucleoside phosphorylase: J3P73_01270.
  (S)-Allantoin <=> (R)(-)-Allantoin (R03925, EC 5.1.99.3). Catalysed by allantoin racemase: J3P73_17205.
  (S)-Ureidoglycine => (S)-Ureidoglycolate. (S)-Ureidoglycine + H2O <=> (S)-Ureidoglycolate + Ammonia (R05554, EC 3.5.3.26). Catalysed by (S)-ureidoglycine aminohydrolase: J3P73_30450.
  (S)-Ureidoglycolate <=> Urea + Glyoxylate. (S)-Ureidoglycolate <=> Glyoxylate + Urea (R00776, EC 4.3.2.3). Catalysed by ureidoglycolate lyase: J3P73_18490.
  Urea => HCO3- + Ammonia. Urea + 2 H2O <=> HCO3- + 2 Ammonia (R13420, EC 3.5.1.5). Catalysed by urease subunit alpha: ureC (J3P73_19235); urease subunit beta: J3P73_19250; urease subunit gamma: J3P73_19260.
  Oxamate => Oxalate + Ammonia. Oxamate + H2O <=> Oxalate + Ammonia (R11617, EC 3.5.1.126). Catalysed by oxamate amidohydrolase: J3P73_32175.
  ATP => AMP. ATP + H2O <=> AMP + Diphosphate (R00087, EC 3.6.1.9). Catalysed by nucleoside triphosphate diphosphatase: mazG (J3P73_11680).
  ATP => 3',5'-Cyclic AMP. ATP <=> 3',5'-Cyclic AMP + Diphosphate (R00089, EC 4.6.1.1). Catalysed by adenylate cyclase: J3P73_03045, J3P73_03395, J3P73_06395, J3P73_07550, J3P73_08975, J3P73_12440, J3P73_12725, J3P73_14460, J3P73_14610, J3P73_15075, J3P73_15080, J3P73_16045, J3P73_16140, J3P73_16710, J3P73_21235, J3P73_21340, J3P73_21345, J3P73_21915, J3P73_22020, J3P73_28275, J3P73_28410, J3P73_34085.
  3',5'-Cyclic AMP => AMP. 3',5'-Cyclic AMP + H2O <=> AMP (R00191, EC 3.1.4.53). Catalysed by 3',5'-cyclic-AMP phosphodiesterase: J3P73_29975.
  Guanine => GMP. GMP + Diphosphate <=> Guanine + 5-Phospho-alpha-D-ribose 1-diphosphate (R01229, EC 2.4.2.22, 2.4.2.8). Catalysed by hypoxanthine phosphoribosyltransferase: hpt; xanthine phosphoribosyltransferase: gpt.
  dGTP => dGMP. dGTP + H2O <=> dGMP + Diphosphate (R01855, EC 3.6.1.-). Catalysed by XTP/dITP diphosphohydrolase: rdgB (J3P73_02185).
  dGMP <=> Deoxyguanosine. dGMP + H2O <=> Deoxyguanosine + Orthophosphate (R01968, EC 3.1.3.5, 3.1.3.89). Catalysed by 5'/3'-nucleotidase: surE; 5'-nucleotidase: J3P73_08570; 5'-nucleotidase / UDP-sugar diphosphatase: J3P73_21060.
  dGMP <=> dGDP. ATP + dGMP <=> ADP + dGDP (R02090, EC 2.7.4.8). Catalysed by guanylate kinase: gmk.
  N6-Succino-2-amino-2'-deoxyadenylate => dZMP. N6-Succino-2-amino-2'-deoxyadenylate <=> dZMP + Fumarate (R12851, EC 4.3.2.2). Catalysed by adenylosuccinate lyase: J3P73_13245.
  dZMP => dZDP. dZMP + ATP <=> dZDP + ADP (R12852, EC 2.7.4.8). Catalysed by guanylate kinase: gmk.
  dZDP => dZTP. dZDP + ATP <=> dZTP + ADP (R12853, EC 2.7.4.6). Catalysed by nucleoside-diphosphate kinase: ndk.
  Deoxyguanosine <=> Guanine. Deoxyguanosine + Orthophosphate <=> Guanine + 2-Deoxy-D-ribose 1-phosphate (R01969, EC 2.4.2.1). Catalysed by purine-nucleoside phosphorylase: J3P73_01270.
  dGTP => Deoxyguanosine. dGTP + H2O <=> Deoxyguanosine + Triphosphate (R01856, EC 3.1.5.1). Catalysed by dGTPase: J3P73_10865.
  GTP => GMP. GTP + H2O <=> GMP + Diphosphate (R00426, EC 3.6.1.9). Catalysed by nucleoside triphosphate diphosphatase: mazG.
  GTP => Guanosine 3'-diphosphate 5'-triphosphate. ATP + GTP <=> AMP + Guanosine 3'-diphosphate 5'-triphosphate (R00429, EC 2.7.6.5). Catalysed by GTP diphosphokinase / guanosine-3',5'-bis(diphosphate) 3'-diphosphatase: J3P73_08475.
  Guanosine 3'-diphosphate 5'-triphosphate <=> Guanosine 3',5'-bis(diphosphate). Guanosine 3'-diphosphate 5'-triphosphate + H2O <=> Guanosine 3',5'-bis(diphosphate) + Orthophosphate (R03409, EC 3.6.1.11, 3.6.1.40). Catalysed by exopolyphosphatase / guanosine-5'-triphosphate,3'-diphosphate pyrophosphatase: J3P73_04850, ppx (J3P73_08965).
  Guanosine 3',5'-bis(diphosphate) <=> GDP. Guanosine 3',5'-bis(diphosphate) + H2O <=> GDP + Diphosphate (R00336, EC 3.1.7.2). Catalysed by GTP diphosphokinase / guanosine-3',5'-bis(diphosphate) 3'-diphosphatase: J3P73_08475.
  GTP => 3',5'-Cyclic GMP. GTP <=> 3',5'-Cyclic GMP + Diphosphate (R00434, EC 4.6.1.1). Catalysed by adenylate cyclase: J3P73_03045, J3P73_03395, J3P73_06395, J3P73_07550, J3P73_08975, J3P73_12440, J3P73_12725, J3P73_14460, J3P73_14610, J3P73_15075, J3P73_15080, J3P73_16045, J3P73_16140, J3P73_16710, J3P73_21235, J3P73_21340, J3P73_21345, J3P73_21915, J3P73_22020, J3P73_28275, J3P73_28410, J3P73_34085.
  IDP <=> ITP. ATP + IDP <=> ADP + ITP (R00722, EC 2.7.4.6). Catalysed by nucleoside-diphosphate kinase: ndk.
  ITP => IMP. ITP + H2O <=> IMP + Diphosphate (R00720, EC 3.6.1.66). Catalysed by XTP/dITP diphosphohydrolase: rdgB; nucleoside triphosphate diphosphatase: mazG.
  ADP-ribose => D-Ribose 5-phosphate. ADP-ribose + H2O <=> AMP + D-Ribose 5-phosphate (R01054, EC 3.6.1.13, 3.6.1.-). Catalysed by ADP-ribose diphosphatase: J3P73_02365.
  alpha-D-Ribose 1-phosphate <=> D-Ribose 5-phosphate (R01057, EC 5.4.2.2, 5.4.2.7). Catalysed by phosphoglucomutase: J3P73_21290; phosphopentomutase: J3P73_01300.
  XTP => Xanthosine 5'-phosphate. XTP + H2O <=> Xanthosine 5'-phosphate + Diphosphate (R02720, EC 3.6.1.66). Catalysed by XTP/dITP diphosphohydrolase: rdgB.
  dIDP <=> dITP. ATP + dIDP <=> ADP + dITP (R03530, EC 2.7.4.6). Catalysed by nucleoside-diphosphate kinase: ndk.
  dITP => 2'-Deoxyinosine 5'-phosphate. dITP + H2O <=> 2'-Deoxyinosine 5'-phosphate + Diphosphate (R03531, EC 3.6.1.66). Catalysed by XTP/dITP diphosphohydrolase: rdgB.
  2',3'-Cyclic AMP => 3'-AMP. 2',3'-Cyclic AMP + H2O <=> 3'-AMP (R03537, EC 3.1.4.16). Catalysed by 2',3'-cyclic-nucleotide 2'-phosphodiesterase / 3'-nucleotidase: J3P73_10440; 2',3'-cyclic-nucleotide 2'-phosphodiesterase: J3P73_20550.
  3'-AMP => Adenosine. 3'-AMP + H2O <=> Adenosine + Orthophosphate (R01562, EC 3.1.3.6). Catalysed by 2',3'-cyclic-nucleotide 2'-phosphodiesterase / 3'-nucleotidase: J3P73_10440; 5'/3'-nucleotidase: surE.
  2',3'-Cyclic GMP => Guanosine 3'-phosphate. 2',3'-Cyclic GMP + H2O <=> Guanosine 3'-phosphate (R05135, EC 3.1.4.16). Catalysed by 2',3'-cyclic-nucleotide 2'-phosphodiesterase / 3'-nucleotidase: J3P73_10440; 2',3'-cyclic-nucleotide 2'-phosphodiesterase: J3P73_20550.
  Guanosine 3'-phosphate => Guanosine. Guanosine 3'-phosphate + H2O <=> Guanosine + Orthophosphate (R02148, EC 3.1.3.6). Catalysed by 2',3'-cyclic-nucleotide 2'-phosphodiesterase / 3'-nucleotidase: J3P73_10440; 5'/3'-nucleotidase: surE.
  Sulfate => Adenylyl sulfate. ATP + Sulfate <=> Diphosphate + Adenylyl sulfate (R00529, EC 2.7.7.4). Catalysed by sulfate adenylyltransferase subunit 1: cysN (J3P73_07125); sulfate adenylyltransferase subunit 2: cysD (J3P73_07130).

[Modules complete in this genome]
  De novo purine biosynthesis, PRPP + glutamine => IMP (M00048)
  Adenine ribonucleotide biosynthesis, IMP => ADP,ATP (M00049)
  Guanine ribonucleotide biosynthesis, IMP => GDP,GTP (M00050)
  Deoxyribonucleotide biosynthesis, ADP/GDP/CDP/UDP => dATP/dGTP/dCTP/dUTP (M00053)
  PRPP biosynthesis, ribose-5P => PRPP (M00005)
  Guanine ribonucleotide degradation, GMP => Urate (M00959)
  Adenine ribonucleotide degradation, AMP => Urate (M00958)
